Pathway: Carbon fixation in photosynthetic organisms - Planococcus plakortidis
KEGG pathway ppla00710
Organism: Planococcus plakortidis (Prokaryotes > Bacteria > Bacilli > Planococcus)
Genes are placed on KEGG's reference pathway by orthology. The organism may not use every step.
Class: Metabolism > Energy metabolism

[Reductive pentose phosphate cycle (Calvin cycle) (module M00165, partly present)]
1) CO2 + D-Ribulose 1,5-bisphosphate => 3-Phospho-D-glycerate. Reaction R00024. No gene is listed for this step.
2) 3-Phospho-D-glycerate => 3-Phospho-D-glyceroyl phosphate. ATP + 3-Phospho-D-glycerate <=> ADP + 3-Phospho-D-glyceroyl phosphate (R01512, EC 2.7.2.3). Catalysed by phosphoglycerate kinase: BBI15_01305.
3) 3-Phospho-D-glyceroyl phosphate => D-Glyceraldehyde 3-phosphate. D-Glyceraldehyde 3-phosphate + Orthophosphate + NAD+ <=> 3-Phospho-D-glyceroyl phosphate + NADH + H+ (R01061, EC 1.2.1.12, 1.2.1.59). Catalysed by glyceraldehyde 3-phosphate dehydrogenase (phosphorylating): BBI15_01300, BBI15_10730; glyceraldehyde-3-phosphate dehydrogenase (NAD(P)+) (phosphorylating): BBI15_02340. Alternatively: D-Glyceraldehyde 3-phosphate + Orthophosphate + NADP+ <=> 3-Phospho-D-glyceroyl phosphate + NADPH + H+ (R01063, EC 1.2.1.59). Catalysed by glyceraldehyde-3-phosphate dehydrogenase (NAD(P)+) (phosphorylating): BBI15_02340.
4) D-Glyceraldehyde 3-phosphate <=> Glycerone phosphate (R01015, EC 5.3.1.1). Catalysed by triosephosphate isomerase (TIM): BBI15_01310.
5) D-Glyceraldehyde 3-phosphate + Glycerone phosphate => D-Fructose 1,6-bisphosphate. D-Fructose 1,6-bisphosphate <=> Glycerone phosphate + D-Glyceraldehyde 3-phosphate (R01068, EC 4.1.2.13). Catalysed by fructose-bisphosphate aldolase, class I: BBI15_16040; fructose-bisphosphate aldolase, class II: BBI15_08295.
6) D-Fructose 1,6-bisphosphate => D-Fructose 6-phosphate. D-Fructose 1,6-bisphosphate + H2O <=> D-Fructose 6-phosphate + Orthophosphate (R00762, EC 3.1.3.11). Catalysed by fructose-1,6-bisphosphatase II: BBI15_08280; fructose-1,6-bisphosphatase III: BBI15_10480.
7) D-Fructose 6-phosphate + D-Glyceraldehyde 3-phosphate <=> D-Erythrose 4-phosphate + D-Xylulose 5-phosphate (R01067, EC 2.2.1.1). Catalysed by transketolase: BBI15_04970.
8) D-Erythrose 4-phosphate + Glycerone phosphate => Sedoheptulose 1,7-bisphosphate. Sedoheptulose 1,7-bisphosphate <=> Glycerone phosphate + D-Erythrose 4-phosphate (R01829, EC 4.1.2.13). Catalysed by fructose-bisphosphate aldolase, class I: BBI15_16040; fructose-bisphosphate aldolase, class II: BBI15_08295.
9) From the product of step 7: D-Erythrose 4-phosphate + D-Fructose 6-phosphate => Sedoheptulose 7-phosphate + D-Glyceraldehyde 3-phosphate. Sedoheptulose 7-phosphate + D-Glyceraldehyde 3-phosphate <=> D-Erythrose 4-phosphate + D-Fructose 6-phosphate (R08575, EC 2.2.1.2). Catalysed by transaldolase: BBI15_08290.
10) From the product of step 8: Sedoheptulose 1,7-bisphosphate => Sedoheptulose 7-phosphate. Reaction R01845. No gene is listed for this step.
11) Sedoheptulose 7-phosphate + D-Glyceraldehyde 3-phosphate <=> D-Ribose 5-phosphate + D-Xylulose 5-phosphate (R01641, EC 2.2.1.1). Catalysed by transketolase: BBI15_04970.
12) D-Ribose 5-phosphate <=> D-Ribulose 5-phosphate (R01056, EC 5.3.1.6). Catalysed by ribose 5-phosphate isomerase B: BBI15_08240.
13) From the product of step 11: D-Xylulose 5-phosphate => D-Ribulose 5-phosphate. D-Ribulose 5-phosphate <=> D-Xylulose 5-phosphate (R01529, EC 5.1.3.1). Catalysed by ribulose-phosphate 3-epimerase: BBI15_05430.
14) D-Ribulose 5-phosphate => D-Ribulose 1,5-bisphosphate. Reaction R01523. No gene is listed for this step.

[Further reactions]
- Oxaloacetate => (S)-Malate. (S)-Malate + NAD+ <=> Oxaloacetate + NADH + H+ (R00342, EC 1.1.1.37). Catalysed by malate dehydrogenase: BBI15_02290.
- Oxaloacetate => Phosphoenolpyruvate. ATP + Oxaloacetate <=> ADP + Phosphoenolpyruvate + CO2 (R00341, EC 4.1.1.49). Catalysed by phosphoenolpyruvate carboxykinase (ATP): BBI15_01890.
